EMBL GEMs Rhizobium oryziradicis N19: Glycerolipid metabolism
Organism: Rhizobium oryziradicis N19
3 reactions and 5 genes.
The model file names no subsystems; reactions are grouped by the subsystem or pathway that their identifiers have in BiGG, VMH, KEGG or MetaCyc, so a group may be only a fragment of its pathway.

1. Alcohol dehydrogenase  glycerol  NADP (ALCD19y), EC 1.1.1.72
   D-Glyceraldehyde + H+ + NADPH => Glycerol + NADP+  (cytosol)
   Genes: WP_075641514.1

2. Dihydroxyacetone kinase (DHAK), EC 2.7.1.29
   ATP + Dihydroxyacetone => ADP + Dihydroxyacetone phosphate + H+  (cytosol)
   Genes: WP_075638050.1 or WP_075638471.1

3. D-Glyceraldehyde dehydrogenase (GLYALDDr), EC 1.2.1.3
   D-Glyceraldehyde + H2O + NAD+ => (R)-Glycerate + 2 H+ + NADH  (cytosol)
   Genes: WP_075639882.1 or WP_075641720.1

Genes: WP_075641514.1, WP_075638050.1, WP_075638471.1, WP_075639882.1, WP_075641720.1